Peptidoglycan biosynthesis in Scardovia wiggsiae F0424

Class: Cell wall biogenesis. Proteins placed by automatic annotation (unreviewed entries).

Member: D-alanine--D-alanine ligase (EC 6.3.2.4). Genes: ddl (HMPREF9156_01235, J0D456)
  2 D-alanine + ATP = D-alanyl-D-alanine + ADP + phosphate + H(+) [RHEA:11224]
Member: UDP-N-acetylmuramate dehydrogenase (EC 1.3.1.98). Genes: murB (HMPREF9156_00575, J0X170)
  UDP-N-acetyl-alpha-D-muramate + NADP(+) = UDP-N-acetyl-3-O-(1-carboxyvinyl)-alpha-D-glucosamine + NADPH + H(+) [RHEA:12248]
Member: glutamate racemase (EC 5.1.1.3). Genes: murI (HMPREF9156_01021, J0WZI9)
  L-glutamate = D-glutamate [RHEA:12813]
Member: UDP-N-acetylmuramoyl-L-alanine--D-glutamate ligase (EC 6.3.2.9). Genes: murD (HMPREF9156_00036, J0LN54)
  UDP-N-acetyl-alpha-D-muramoyl-L-alanine + D-glutamate + ATP = UDP-N-acetyl-alpha-D-muramoyl-L-alanyl-D-glutamate + ADP + phosphate + H(+) [RHEA:16429]
Member: UDP-N-acetylglucosamine 1-carboxyvinyltransferase (EC 2.5.1.7). Genes: murA (HMPREF9156_01232, J0LLM5)
  phosphoenolpyruvate + UDP-N-acetyl-alpha-D-glucosamine = UDP-N-acetyl-3-O-(1-carboxyvinyl)-alpha-D-glucosamine + phosphate [RHEA:18681]
Member: UDP-N-acetylmuramate--L-alanine ligase (EC 6.3.2.8). Genes: murC (HMPREF9156_00039, J0D5L5)
  UDP-N-acetyl-alpha-D-muramate + L-alanine + ATP = UDP-N-acetyl-alpha-D-muramoyl-L-alanine + ADP + phosphate + H(+) [RHEA:23372]
Member: UDP-N-acetylmuramoyl-tripeptide--D-alanyl-D-alanine ligase (EC 6.3.2.10). Genes: murF (HMPREF9156_00034, J0D5L1)
  D-alanyl-D-alanine + UDP-N-acetyl-alpha-D-muramoyl-L-alanyl-gamma-D-glutamyl-meso-2,6-diaminopimelate + ATP = UDP-N-acetyl-alpha-D-muramoyl-L-alanyl-gamma-D-glutamyl-meso-2,6-diaminopimeloyl-D-alanyl-D-alanine + ADP + phosphate + H(+) [RHEA:28374]
Member: phospho-N-acetylmuramoyl-pentapeptide-transferase (EC 2.7.8.13). Genes: mraY (HMPREF9156_00035, J0X1K4)
  UDP-N-acetyl-alpha-D-muramoyl-L-alanyl-gamma-D-glutamyl-meso-2,6-diaminopimeloyl-D-alanyl-D-alanine + di-trans,octa-cis-undecaprenyl phosphate = di-trans,octa-cis-undecaprenyl diphospho-N-acetyl-alpha-D-muramoyl-L-alanyl-D-glutamyl-meso-2,6-diaminopimeloyl-D-alanyl-D-alanine + UMP [RHEA:28386]
Member: undecaprenyldiphospho-muramoylpentapeptide beta-N-acetylglucosaminyltransferase (EC 2.4.1.227). Genes: murG (HMPREF9156_00038, J0X088)
  di-trans,octa-cis-undecaprenyl diphospho-N-acetyl-alpha-D-muramoyl-L-alanyl-D-glutamyl-meso-2,6-diaminopimeloyl-D-alanyl-D-alanine + UDP-N-acetyl-alpha-D-glucosamine = di-trans,octa-cis-undecaprenyl diphospho-[N-acetyl-alpha-D-glucosaminyl-(1->4)]-N-acetyl-alpha-D-muramoyl-L-alanyl-D-glutamyl-meso-2,6-diaminopimeloyl-D-alanyl-D-alanine + UDP + H(+) [RHEA:31227]
Member: lipid II isoglutaminyl synthase (glutamine-hydrolyzing) (EC 6.3.5.13); glutaminase (EC 3.5.1.2). Genes: gatD (HMPREF9156_00702, J0LLW9)
  beta-D-GlcNAc-(1->4)-Mur2Ac(oyl-L-Ala-gamma-D-Glu-L-Lys-D-Ala-D-Ala)-di-trans,octa-cis-undecaprenyl diphosphate + L-glutamine + ATP + H2O = beta-D-GlcNAc-(1->4)-Mur2Ac(oyl-L-Ala-D-isoglutaminyl-L-Lys-D-Ala-D-Ala)-di-trans,octa-cis-undecaprenyl diphosphate + L-glutamate + ADP + phosphate + H(+) [RHEA:57928]
  L-glutamine + H2O = L-glutamate + NH4(+) [RHEA:15889]
Member: lipid II isoglutaminyl synthase (glutamine-hydrolyzing) (EC 6.3.5.13). Genes: murT (HMPREF9156_00703, J0DEW3)
  beta-D-GlcNAc-(1->4)-Mur2Ac(oyl-L-Ala-gamma-D-Glu-L-Lys-D-Ala-D-Ala)-di-trans,octa-cis-undecaprenyl diphosphate + L-glutamine + ATP + H2O = beta-D-GlcNAc-(1->4)-Mur2Ac(oyl-L-Ala-D-isoglutaminyl-L-Lys-D-Ala-D-Ala)-di-trans,octa-cis-undecaprenyl diphosphate + L-glutamate + ADP + phosphate + H(+) [RHEA:57928]
  beta-D-GlcNAc-(1->4)-Mur2Ac(oyl-L-Ala-gamma-D-O-P-Glu-L-Lys-D-Ala-D-Ala)-di-trans,octa-cis-undecaprenyl diphosphate + NH4(+) = beta-D-GlcNAc-(1->4)-Mur2Ac(oyl-L-Ala-D-isoglutaminyl-L-Lys-D-Ala-D-Ala)-di-trans,octa-cis-undecaprenyl diphosphate + phosphate + H(+) [RHEA:57932]
  beta-D-GlcNAc-(1->4)-Mur2Ac(oyl-L-Ala-gamma-D-Glu-L-Lys-D-Ala-D-Ala)-di-trans,octa-cis-undecaprenyl diphosphate + ATP = beta-D-GlcNAc-(1->4)-Mur2Ac(oyl-L-Ala-gamma-D-O-P-Glu-L-Lys-D-Ala-D-Ala)-di-trans,octa-cis-undecaprenyl diphosphate + ADP [RHEA:59488]
Other members. Genes: HMPREF9156_00750 (J0D4H3), HMPREF9156_00308 (J0X132)
